Pathway: Valine, leucine and isoleucine biosynthesis - Danio rerio (zebrafish)
KEGG pathway dre00290
Organism: Danio rerio (zebrafish) (Eukaryotes > Animals > Fishes > Cypriniformes)
The steps and any description are KEGG's general ones. This genome's genes are matched to them by orthology.
Class: Metabolism > Amino acid metabolism

Reactions:
3-Methyl-2-oxobutanoic acid => L-Valine. L-Valine + 2-Oxoglutarate <=> 3-Methyl-2-oxobutanoic acid + L-Glutamate (R01214, EC 2.6.1.42). Catalysed by branched-chain amino acid aminotransferase: bcat1 (337412), bcat2 (436949).
(S)-3-Methyl-2-oxopentanoic acid => L-Isoleucine. L-Isoleucine + 2-Oxoglutarate <=> (S)-3-Methyl-2-oxopentanoic acid + L-Glutamate (R02199, EC 2.6.1.42). Catalysed by branched-chain amino acid aminotransferase: bcat1, bcat2.
L-Threonine => 2-Oxobutanoate. L-Threonine <=> 2-Oxobutanoate + Ammonia (R00996, EC 4.3.1.19). Catalysed by L-serine/L-threonine ammonia-lyase: sdsl (563642).
L-Leucine <=> 4-Methyl-2-oxopentanoate. L-Leucine + 2-Oxoglutarate <=> 4-Methyl-2-oxopentanoate + L-Glutamate (R01090, EC 2.6.1.42). Catalysed by branched-chain amino acid aminotransferase: bcat1, bcat2.

Compounds on the reference map, across all species:
Pyruvate; Acetyl-CoA; 2-Oxobutanoate; L-Leucine; 3-Methyl-2-oxobutanoic acid; L-Valine; L-Threonine; 4-Methyl-2-oxopentanoate; L-Isoleucine; (S)-3-Methyl-2-oxopentanoic acid; 2-Methylmaleate; alpha-Isopropylmalate; (R)-2-Methylmalate; 2-Isopropylmaleate; 3-Hydroxy-3-methyl-2-oxobutanoic acid; (2S)-2-Isopropyl-3-oxosuccinate; (R)-2,3-Dihydroxy-3-methylbutanoate; (2R,3S)-3-Isopropylmalate; (S)-2-Aceto-2-hydroxybutanoate; (R)-2,3-Dihydroxy-3-methylpentanoate; (S)-2-Acetolactate; D-erythro-3-Methylmalate; (R)-3-Hydroxy-3-methyl-2-oxopentanoate

Related pathways:
Glycine, serine and threonine metabolism; Valine, leucine and isoleucine degradation; Pyruvate metabolism

References:
Xu H et al. Isoleucine biosynthesis in Leptospira interrogans serotype lai strain 56601 proceeds via a threonine-independent pathway. J Bacteriol 186:5400-9 (2004) doi:10.1128/JB.186.16.5400-5409.2004
